MapMan bin: Protein homeostasis > proteolysis > cysteine-type peptidase activities > C2-class calcium-activated protease (Phytocalpain)
Species: Triticum turgidum
Database: MapMan bin assignment (PLAZA 5.0)
Identifier: 19.4.1.2
Parent bin: Protein homeostasis > proteolysis > cysteine-type peptidase activities

Genes assigned to this bin (2):
- TRITD6Av1G173260
- TRITD6Bv1G160800
